Cell wall organisation > hemicellulose > xyloglucan > biosynthesis
Fragaria vesca, MapMan bin assignment (PLAZA 5.0)

Identifier: 21.2.1.1
Parent bin: Cell wall organisation > hemicellulose > xyloglucan
Child terms with annotated genes: Cell wall organisation > hemicellulose > xyloglucan > biosynthesis > 1,4-beta-glucan synthase (CSLC) (6); Cell wall organisation > hemicellulose > xyloglucan > biosynthesis > 1,6-alpha-xylosyltransferase (XXT) (3); Cell wall organisation > hemicellulose > xyloglucan > biosynthesis > 1,2-beta-galactosyltransferase (MUR3) (1); Cell wall organisation > hemicellulose > xyloglucan > biosynthesis > 1,2-alpha-fucosyltransferase (FUT) (2); Cell wall organisation > hemicellulose > xyloglucan > biosynthesis > galacturonosyltransferase (XUT1) (1); Cell wall organisation > hemicellulose > xyloglucan > biosynthesis > galactosyltransferase (XLT2) (1)

Cell wall organisation > hemicellulose > xyloglucan > biosynthesis > 1,4-beta-glucan synthase (CSLC) (6):
FvH4_2g36610, FvH4_6g52870, FvH4_2g18120, FvH4_6g37310, FvH4_6g50280, FvH4_2g32570

Cell wall organisation > hemicellulose > xyloglucan > biosynthesis > 1,6-alpha-xylosyltransferase (XXT) (3):
FvH4_2g25410, FvH4_4g18040, FvH4_5g14540

Cell wall organisation > hemicellulose > xyloglucan > biosynthesis > 1,2-beta-galactosyltransferase (MUR3) (1):
- FvH4_2g20390

Cell wall organisation > hemicellulose > xyloglucan > biosynthesis > 1,2-alpha-fucosyltransferase (FUT) (2):
FvH4_4g30950 FvH4_5g14640

Cell wall organisation > hemicellulose > xyloglucan > biosynthesis > galacturonosyltransferase (XUT1) (1):
FvH4_5g02120

Cell wall organisation > hemicellulose > xyloglucan > biosynthesis > galactosyltransferase (XLT2) (1):
FvH4_7g28370
